MapMan bin: Lipid metabolism > sphingolipid biosynthesis > serine C-palmitoyltransferase complex > catalytic subunit LCB2
Species: Elaeis guineensis
Database: MapMan bin assignment (PLAZA 5.0)
Identifier: 5.4.1.2
Parent bin: Lipid metabolism > sphingolipid biosynthesis > serine C-palmitoyltransferase complex

Genes assigned to this bin (2):
- p5.00_sc00057_p0053
- p5.00_sc00467_p0002
